Organism: Tepidicaulis marinus. Proteins placed by automatic annotation (unreviewed entries).

Sub-pathway: adenosylcobalamin from cob(II)yrinate a,c-diamide
Step 2 of 7: corrinoid adenosyltransferase (EC 2.5.1.17). Genes: M2A_0957 (A0A081B8U0)
  2 cob(II)yrinate a,c diamide + reduced [electron-transfer flavoprotein] + 2 ATP = 2 adenosylcob(III)yrinate a,c-diamide + 2 triphosphate + oxidized [electron-transfer flavoprotein] + 3 H(+) [RHEA:11528]
  2 cob(II)alamin + reduced [electron-transfer flavoprotein] + 2 ATP = 2 adenosylcob(III)alamin + 2 triphosphate + oxidized [electron-transfer flavoprotein] + 3 H(+) [RHEA:28671]

Pathway: adenosylcobalamin biosynthesis (cofactor biosynthesis) in Tepidicaulis marinus.
